Organism: Cicer arietinum
Source: PlantRegMap
Method: promoter motif matches that lie in conserved elements or pass the FunTFBS conservation filter

Targets with a functional binding site (FunTFBS) (19):
LOC101499809, LOC101512255, LOC101501496, LOC101513487, LOC101492811, LOC101509087, LOC101499178, LOC101498241, LOC101507319, LOC101508066, LOC101501013, LOC101496548, LOC101494719, LOC101493844, LOC101499358, LOC101496052, LOC101509397, LOC101498023, LOC101496289

Targets with a motif in a conserved element (61):
petB LOC101502996 LOC101492294 LOC101504514 LOC101489673 LOC101490065 LOC101492806 LOC101504829 LOC101505372 LOC101515111 TRNAT-CGU LOC101495454 LOC101510546 LOC101500238 LOC105852854 LOC101500456 LOC101499740 LOC105852296 LOC101490150 LOC101510228 LOC101503111 LOC101488853 LOC105852612 LOC101489852 LOC101513841
LOC101491463 LOC101513994 LOC101488730 LOC101491218 LOC101496631 LOC105852203 LOC101490833 LOC101493022 LOC101505123 LOC101515539 psbN LOC101511948 LOC101511872 LOC101504254 LOC101499680 LOC101494725 LOC101495953 LOC101499441 LOC101514016 LOC101491226 LOC101504600 LOC105852837 LOC101503419 LOC101498057 LOC101495631
LOC101503516 LOC101489217 LOC101515034 LOC101510926 LOC101509310 LOC101489664 LOC101496258 LOC101512075 psbH LOC101510053 LOC101498191

Regulon: LOC101493438 targets
Product: probable WRKY transcription factor 65
